Propanoate metabolism - Shewanella alkalitolerans
KEGG pathway shns00640
Organism: Shewanella alkalitolerans (Prokaryotes > Bacteria > other Gammaproteobacteria > Shewanella)
Genes are placed on KEGG's reference pathway by orthology. The organism may not use every step.
Class: Metabolism > Carbohydrate metabolism

[Methylcitrate cycle (module M00982, complete in this genome)]
1) Oxaloacetate + Propanoyl-CoA <=> 2-Methylcitrate. 2-Methylcitrate + CoA <=> Propanoyl-CoA + Oxaloacetate + H2O (R00931, EC 2.3.3.5). Catalysed by 2-methylcitrate synthase: prpC (K0J45_09210).
2) 2-Methylcitrate => 2-Methyl-trans-aconitate. 2-Methylcitrate <=> 2-Methyl-trans-aconitate + H2O (R11263, EC 4.2.1.117). Catalysed by 2-methylcitrate dehydratase (2-methyl-trans-aconitate forming): acnD (K0J45_09215).
3) 2-Methyl-trans-aconitate <=> (Z)-But-2-ene-1,2,3-tricarboxylate (R11264, EC 5.3.3.-). Catalysed by 2-methylaconitate isomerase: prpF (K0J45_09220).
4) (Z)-But-2-ene-1,2,3-tricarboxylate <=> (2S,3R)-3-Hydroxybutane-1,2,3-tricarboxylate. (2S,3R)-3-Hydroxybutane-1,2,3-tricarboxylate <=> (Z)-But-2-ene-1,2,3-tricarboxylate + H2O (R04425, EC 4.2.1.99). Catalysed by aconitate hydratase 2 / 2-methylisocitrate dehydratase: acnB (K0J45_17530).
5) (2S,3R)-3-Hydroxybutane-1,2,3-tricarboxylate <=> Succinate. (2S,3R)-3-Hydroxybutane-1,2,3-tricarboxylate <=> Pyruvate + Succinate (R00409, EC 4.1.3.30). Catalysed by isocitrate/methylisocitrate lyase: aceA (K0J45_06320); methylisocitrate lyase: prpB (K0J45_09205).
6) Succinate => Fumarate. Quinone + Succinate <=> Hydroquinone + Fumarate (R02164, EC 1.3.5.1). Catalysed by succinate dehydrogenase flavoprotein subunit: sdhA (K0J45_08395); succinate dehydrogenase iron-sulfur subunit: K0J45_08400; succinate dehydrogenase cytochrome b subunit: sdhC (K0J45_08385); succinate dehydrogenase membrane anchor subunit: sdhD (K0J45_08390).
7) Fumarate => (S)-Malate. (S)-Malate <=> Fumarate + H2O (R01082, EC 4.2.1.2). Catalysed by fumarate hydratase, class I: K0J45_09725; fumarate hydratase, class II: K0J45_00335.
8) (S)-Malate => Oxaloacetate. (S)-Malate + NAD+ <=> Oxaloacetate + NADH + H+ (R00342, EC 1.1.1.37). Catalysed by malate dehydrogenase: mdh (K0J45_04415).

[Further reactions]
- Propenoyl-CoA <=> 3-Hydroxypropionyl-CoA. 3-Hydroxypropionyl-CoA <=> Propenoyl-CoA + H2O (R03045, EC 4.2.1.17). Catalysed by 3-hydroxyacyl-CoA dehydrogenase / enoyl-CoA hydratase / 3-hydroxybutyryl-CoA epimerase: fadJ (K0J45_12475); 3-hydroxyacyl-CoA dehydrogenase / enoyl-CoA hydratase / 3-hydroxybutyryl-CoA epimerase / enoyl-CoA isomerase: fadB (K0J45_00095).
- 3-Oxopropanoate => Acetyl-CoA. 3-Oxopropanoate + CoA + NAD+ <=> Acetyl-CoA + CO2 + NADH + H+ (R00705, EC 1.2.1.18, 1.2.1.27). Catalysed by malonate-semialdehyde dehydrogenase (acetylating) / methylmalonate-semialdehyde dehydrogenase: K0J45_04890, K0J45_08470.
- 3-Oxopropanoate => Acetyl-CoA. 3-Oxopropanoate + CoA + NADP+ <=> Acetyl-CoA + CO2 + NADPH + H+ (R00706, EC 1.2.1.18). Catalysed by malonate-semialdehyde dehydrogenase (acetylating) / methylmalonate-semialdehyde dehydrogenase: K0J45_04890, K0J45_08470.
- Propanoyl-CoA <=> Propionyladenylate. Propionyladenylate + CoA <=> AMP + Propanoyl-CoA (R00926, EC 6.2.1.1, 6.2.1.17). Catalysed by acetyl-CoA synthetase: acs (K0J45_07790); propionyl-CoA synthetase: K0J45_13215.
- Propionyladenylate <=> Propanoate. ATP + Propanoate <=> Diphosphate + Propionyladenylate (R01354, EC 6.2.1.1, 6.2.1.17). Catalysed by acetyl-CoA synthetase: acs; propionyl-CoA synthetase: K0J45_13215.
- Propanoyl phosphate <=> Propanoyl-CoA. Propanoyl-CoA + Orthophosphate <=> Propanoyl phosphate + CoA (R00921, EC 2.3.1.8). Catalysed by phosphate acetyltransferase: pta (K0J45_12325).
- 2-Oxobutanoate <=> Propanoyl-CoA. 2-Oxobutanoate + CoA <=> Propanoyl-CoA + Formate (R06987, EC 2.3.1.54). Catalysed by formate C-acetyltransferase: pflB (K0J45_12305).
- Thiamin diphosphate + 2-Oxobutanoate => 2-(alpha-Hydroxypropyl)thiamine diphosphate. 2-Oxobutanoate + Thiamin diphosphate <=> 2-(alpha-Hydroxypropyl)thiamine diphosphate + CO2 (R10996, EC 1.2.4.4). Catalysed by 2-oxoisovalerate dehydrogenase E1 component subunit alpha: K0J45_09835; 2-oxoisovalerate dehydrogenase E1 component subunit beta: K0J45_09840; 2-oxoisovalerate dehydrogenase E1 component: K0J45_04585.
- 2-(alpha-Hydroxypropyl)thiamine diphosphate + Enzyme N6-(lipoyl)lysine <=> Enzyme N6-(S-propyldihydrolipoyl)lysine + Thiamin diphosphate (R10997, EC 1.2.4.4). Catalysed by 2-oxoisovalerate dehydrogenase E1 component subunit alpha: K0J45_09835; 2-oxoisovalerate dehydrogenase E1 component subunit beta: K0J45_09840; 2-oxoisovalerate dehydrogenase E1 component: K0J45_04585.
- Enzyme N6-(S-propyldihydrolipoyl)lysine => Enzyme N6-(dihydrolipoyl)lysine + Propanoyl-CoA. Propanoyl-CoA + Enzyme N6-(dihydrolipoyl)lysine <=> CoA + Enzyme N6-(S-propyldihydrolipoyl)lysine (R10998, EC 2.3.1.168). Catalysed by 2-oxoisovalerate dehydrogenase E2 component (dihydrolipoyl transacylase): K0J45_09845.
- Enzyme N6-(dihydrolipoyl)lysine => Enzyme N6-(lipoyl)lysine. Enzyme N6-(dihydrolipoyl)lysine + NAD+ <=> Enzyme N6-(lipoyl)lysine + NADH + H+ (R07618, EC 1.8.1.4). Catalysed by dihydrolipoyl dehydrogenase: lpdA (K0J45_17555).
- Propanoate <=> Propanoyl phosphate. ATP + Propanoate <=> ADP + Propanoyl phosphate (R01353, EC 2.7.2.1). Catalysed by acetate kinase: ackA (K0J45_12320).
- Propenoyl-CoA => Propanoyl-CoA. Propanoyl-CoA + NADP+ <=> Propenoyl-CoA + NADPH + H+ (R00919, EC 1.3.1.-). Catalysed by acrylyl-CoA reductase (NADPH): K0J45_18330.
- 3-Oxopropanoate <=> beta-Alanine. L-Alanine + 3-Oxopropanoate <=> Pyruvate + beta-Alanine (R00907, EC 2.6.1.18). Catalysed by beta-alanine--pyruvate transaminase: K0J45_04895.
- beta-Alanine <=> 3-Oxopropanoate. beta-Alanine + 2-Oxoglutarate <=> 3-Oxopropanoate + L-Glutamate (R00908, EC 2.6.1.19). Catalysed by 4-aminobutyrate aminotransferase / (S)-3-amino-2-methylpropionate transaminase / 5-aminovalerate transaminase: gabT (K0J45_16285).
- Acetyl-CoA => Malonyl-CoA. ATP + Acetyl-CoA + HCO3- <=> ADP + Orthophosphate + Malonyl-CoA (R00742, EC 6.4.1.2). Catalysed by acetyl-CoA carboxylase, biotin carboxylase subunit: accC (K0J45_17230); acetyl-CoA carboxylase biotin carboxyl carrier protein: accB (K0J45_17225).
- (S)-Methylmalonate semialdehyde => Propanoyl-CoA. (S)-Methylmalonate semialdehyde + CoA + NAD+ <=> Propanoyl-CoA + CO2 + NADH + H+ (R00935, EC 1.2.1.27). Catalysed by malonate-semialdehyde dehydrogenase (acetylating) / methylmalonate-semialdehyde dehydrogenase: K0J45_04890, K0J45_08470.
- Succinate <=> Succinyl-CoA. ATP + Succinate + CoA <=> ADP + Orthophosphate + Succinyl-CoA (R00405, EC 6.2.1.5). Catalysed by succinyl-CoA synthetase alpha subunit: sucD (K0J45_08420); succinyl-CoA synthetase beta subunit: sucC (K0J45_08415).
- Methylglyoxal => Hydroxyacetone. Methylglyoxal + NADPH + H+ <=> Hydroxyacetone + NADP+ (R02528, EC 1.1.1.-). Catalysed by NADP-dependent alcohol dehydrogenase: K0J45_00345.

[Modules complete in this genome]
- Methylcitrate cycle (M00982)
